Organism: Eggerthia catenaformis OT 569 = DSM 20559. Proteins placed by automatic annotation (unreviewed entries).

Member: tRNA uracil 4-sulfurtransferase (EC 2.8.1.4). Genes: thiI (HMPREF9943_01568, M2PZP4)
  [ThiI sulfur-carrier protein]-S-sulfanyl-L-cysteine + a uridine in tRNA + 2 reduced [2Fe-2S]-[ferredoxin] + ATP + H(+) = [ThiI sulfur-carrier protein]-L-cysteine + a 4-thiouridine in tRNA + 2 oxidized [2Fe-2S]-[ferredoxin] + AMP + diphosphate [RHEA:24176]
  [ThiS sulfur-carrier protein]-C-terminal Gly-Gly-AMP + S-sulfanyl-L-cysteinyl-[cysteine desulfurase] + AH2 = [ThiS sulfur-carrier protein]-C-terminal-Gly-aminoethanethioate + L-cysteinyl-[cysteine desulfurase] + A + AMP + 2 H(+) [RHEA:43340]

Pathway: thiamine diphosphate biosynthesis (cofactor biosynthesis) in Eggerthia catenaformis OT 569 = DSM 20559.
